Organism: Natronolimnobius baerhuensis. Proteins placed by automatic annotation (unreviewed entries).

Sub-pathway: 5-aminolevulinate from L-glutamyl-tRNA(Glu)
Step 1 of 2: glutamyl-tRNA reductase (EC 1.2.1.70). Genes: hemA (B2G88_00675, A0A202EB20)
  (S)-4-amino-5-oxopentanoate + tRNA(Glu) + NADP(+) = L-glutamyl-tRNA(Glu) + NADPH + H(+) [RHEA:12344]
Step 2 of 2: glutamate-1-semialdehyde 2,1-aminomutase (EC 5.4.3.8). Genes: hemL (B2G88_13405, A0A202E5B1)
  (S)-4-amino-5-oxopentanoate = 5-aminolevulinate [RHEA:14265]

Sub-pathway: coproporphyrinogen-III from 5-aminolevulinate
Step 1 of 4: porphobilinogen synthase (EC 4.2.1.24). Genes: B2G88_13395 (A0A202E5D9)
  2 5-aminolevulinate = porphobilinogen + 2 H2O + H(+) [RHEA:24064]
Step 4 of 4: uroporphyrinogen decarboxylase (EC 4.1.1.37). Genes: hemE (B2G88_05445, A0A202EDB9)
  uroporphyrinogen III + 4 H(+) = coproporphyrinogen III + 4 CO2 [RHEA:19865]

Pathway: protoporphyrin-IX biosynthesis (porphyrin-containing compound metabolism) in Natronolimnobius baerhuensis.
